Coenzyme A biosynthesis in Lysinibacillus sphaericus

Class: Cofactor biosynthesis. Proteins placed by automatic annotation (unreviewed entries).

Sub-pathway: CoA from (R)-pantothenate
Step 1 of 5: pantothenate kinase (EC 2.7.1.33). Genes: coaX (FC756_16355, A0A4V5TL93)
  (R)-pantothenate + ATP = (R)-4'-phosphopantothenate + ADP + H(+) [RHEA:16373]
Step 4 of 5: pantetheine-phosphate adenylyltransferase (EC 2.7.7.3). Genes: coaD (FC756_06200, A0A4U2ZAN9)
  (R)-4'-phosphopantetheine + ATP + H(+) = 3'-dephospho-CoA + diphosphate [RHEA:19801]
Step 5 of 5: dephospho-CoA kinase (EC 2.7.1.24). Genes: coaE (FC756_02430, A0A4U2ZCU8)
  3'-dephospho-CoA + ATP = ADP + CoA + H(+) [RHEA:18245]
